GMP biosynthesis in Aaosphaeria arxii CBS 175.79

Class: Purine metabolism. Proteins placed by automatic annotation (unreviewed entries).

Sub-pathway: GMP from XMP (L-Gln route)
Step 1 of 1: GMP synthase (glutamine-hydrolyzing) (EC 6.3.5.2). Genes: BU24DRAFT_379609 (A0A6A5XB59)
  XMP + L-glutamine + ATP + H2O = GMP + L-glutamate + AMP + diphosphate + 2 H(+) [RHEA:11680]
